MapMan bin: Lipid metabolism > fatty acid biosynthesis > acetyl-CoA carboxylation > polymeric acetyl-CoA carboxylase complex > BC-BCCP-BADC subcomplex > biotin carboxyl carrier subunit (BCCP)
Species: Capsicum annuum
Database: MapMan bin assignment (PLAZA 5.0)
Identifier: 5.1.3.2.3.2
Parent bin: Lipid metabolism > fatty acid biosynthesis > acetyl-CoA carboxylation > polymeric acetyl-CoA carboxylase complex > BC-BCCP-BADC subcomplex

Genes assigned to this bin (2):
- CAN.G1921.7
- CAN.G587.39
